Thhalv10019045m.g targets
Eutrema salsugineum, PlantRegMap

Method: promoter scan with the factor's binding motif, no further support

Genes with the motif in their promoter (883):
Thhalv10000015m.g, Thhalv10000016m.g, Thhalv10000028m.g, Thhalv10000057m.g, Thhalv10000075m.g, Thhalv10000085m.g, Thhalv10000112m.g, Thhalv10000186m.g, Thhalv10000203m.g, Thhalv10000222m.g, Thhalv10000257m.g, Thhalv10000276m.g, Thhalv10000288m.g, Thhalv10000332m.g, Thhalv10000445m.g, Thhalv10000459m.g, Thhalv10000462m.g, Thhalv10000570m.g, Thhalv10000573m.g, Thhalv10000631m.g, Thhalv10000670m.g, Thhalv10000680m.g, Thhalv10000728m.g, Thhalv10000730m.g, Thhalv10000776m.g,
Thhalv10000786m.g, Thhalv10000790m.g, Thhalv10000793m.g, Thhalv10000837m.g, Thhalv10000868m.g, Thhalv10000885m.g, Thhalv10000920m.g, Thhalv10001065m.g, Thhalv10001098m.g, Thhalv10001107m.g, Thhalv10001110m.g, Thhalv10001155m.g, Thhalv10001175m.g, Thhalv10001198m.g, Thhalv10001286m.g, Thhalv10001399m.g, Thhalv10001413m.g, Thhalv10001435m.g, Thhalv10001459m.g, Thhalv10001567m.g, Thhalv10001598m.g, Thhalv10001675m.g, Thhalv10001723m.g, Thhalv10001773m.g, Thhalv10001792m.g,
Thhalv10001804m.g, Thhalv10001825m.g, Thhalv10001887m.g, Thhalv10001895m.g, Thhalv10001936m.g, Thhalv10001955m.g, Thhalv10001970m.g, Thhalv10002071m.g, Thhalv10002073m.g, Thhalv10002083m.g, Thhalv10002092m.g, Thhalv10002172m.g, Thhalv10002197m.g, Thhalv10002203m.g, Thhalv10002274m.g, Thhalv10002275m.g, Thhalv10002332m.g, Thhalv10002407m.g, Thhalv10002424m.g, Thhalv10002434m.g, Thhalv10002569m.g, Thhalv10002586m.g, Thhalv10002589m.g, Thhalv10002593m.g, Thhalv10002628m.g,
Thhalv10002659m.g, Thhalv10002674m.g, Thhalv10002754m.g, Thhalv10002766m.g, Thhalv10002778m.g, Thhalv10002819m.g, Thhalv10002826m.g, Thhalv10002828m.g, Thhalv10002892m.g, Thhalv10002902m.g, Thhalv10002948m.g, Thhalv10002977m.g, Thhalv10003038m.g, Thhalv10003041m.g, Thhalv10003043m.g, Thhalv10003060m.g, Thhalv10003065m.g, Thhalv10003066m.g, Thhalv10003107m.g, Thhalv10003171m.g, Thhalv10003186m.g, Thhalv10003285m.g, Thhalv10003332m.g, Thhalv10003360m.g, Thhalv10003368m.g,
Thhalv10003373m.g, Thhalv10003376m.g, Thhalv10003377m.g, Thhalv10003403m.g, Thhalv10003428m.g, Thhalv10003431m.g, Thhalv10003449m.g, Thhalv10003472m.g, Thhalv10003487m.g, Thhalv10003534m.g, Thhalv10003543m.g, Thhalv10003587m.g, Thhalv10003647m.g, Thhalv10003670m.g, Thhalv10003736m.g, Thhalv10003756m.g, Thhalv10003778m.g, Thhalv10003808m.g, Thhalv10003832m.g, Thhalv10003845m.g, Thhalv10003905m.g, Thhalv10003948m.g, Thhalv10003952m.g, Thhalv10003967m.g, Thhalv10004021m.g,
Thhalv10004144m.g, Thhalv10004340m.g, Thhalv10004346m.g, Thhalv10004369m.g, Thhalv10004388m.g, Thhalv10004426m.g, Thhalv10004442m.g, Thhalv10004491m.g, Thhalv10004502m.g, Thhalv10004509m.g, Thhalv10004588m.g, Thhalv10004636m.g, Thhalv10004705m.g, Thhalv10004827m.g, Thhalv10004831m.g, Thhalv10004879m.g, Thhalv10004896m.g, Thhalv10004944m.g, Thhalv10004987m.g, Thhalv10005070m.g, Thhalv10005090m.g, Thhalv10005154m.g, Thhalv10005170m.g, Thhalv10005174m.g, Thhalv10005175m.g,
Thhalv10005255m.g, Thhalv10005258m.g, Thhalv10005272m.g, Thhalv10005276m.g, Thhalv10005286m.g, Thhalv10005293m.g, Thhalv10005368m.g, Thhalv10005369m.g, Thhalv10005426m.g, Thhalv10005455m.g, Thhalv10005582m.g, Thhalv10005777m.g, Thhalv10005804m.g, Thhalv10005927m.g, Thhalv10005960m.g, Thhalv10005999m.g, Thhalv10006007m.g, Thhalv10006087m.g, Thhalv10006170m.g, Thhalv10006200m.g, Thhalv10006319m.g, Thhalv10006330m.g, Thhalv10006362m.g, Thhalv10006371m.g, Thhalv10006383m.g,
Thhalv10006390m.g, Thhalv10006422m.g, Thhalv10006479m.g, Thhalv10006487m.g, Thhalv10006504m.g, Thhalv10006523m.g, Thhalv10006587m.g, Thhalv10006594m.g, Thhalv10006630m.g, Thhalv10006639m.g, Thhalv10006642m.g, Thhalv10006653m.g, Thhalv10006671m.g, Thhalv10006736m.g, Thhalv10006738m.g, Thhalv10006747m.g, Thhalv10006776m.g, Thhalv10006798m.g, Thhalv10006808m.g, Thhalv10006816m.g, Thhalv10006867m.g, Thhalv10006905m.g, Thhalv10006932m.g, Thhalv10006969m.g, Thhalv10007045m.g,
Thhalv10007073m.g, Thhalv10007076m.g, Thhalv10007090m.g, Thhalv10007219m.g, Thhalv10007220m.g, Thhalv10007278m.g, Thhalv10007285m.g, Thhalv10007293m.g, Thhalv10007325m.g, Thhalv10007356m.g, Thhalv10007360m.g, Thhalv10007361m.g, Thhalv10007440m.g, Thhalv10007474m.g, Thhalv10007501m.g, Thhalv10007602m.g, Thhalv10007637m.g, Thhalv10007732m.g, Thhalv10007792m.g, Thhalv10007819m.g, Thhalv10007880m.g, Thhalv10007946m.g, Thhalv10007955m.g, Thhalv10007968m.g, Thhalv10008023m.g,
Thhalv10008094m.g, Thhalv10008114m.g, Thhalv10008145m.g, Thhalv10008150m.g, Thhalv10008247m.g, Thhalv10008293m.g, Thhalv10008352m.g, Thhalv10008406m.g, Thhalv10008448m.g, Thhalv10008536m.g, Thhalv10008546m.g, Thhalv10008623m.g, Thhalv10008686m.g, Thhalv10008700m.g, Thhalv10008707m.g, Thhalv10008753m.g, Thhalv10008891m.g, Thhalv10008923m.g, Thhalv10008928m.g, Thhalv10008970m.g, Thhalv10008991m.g, Thhalv10009065m.g, Thhalv10009118m.g, Thhalv10009132m.g, Thhalv10009178m.g,
Thhalv10009214m.g, Thhalv10009224m.g, Thhalv10009258m.g, Thhalv10009286m.g, Thhalv10009302m.g, Thhalv10009316m.g, Thhalv10009324m.g, Thhalv10009325m.g, Thhalv10009331m.g, Thhalv10009399m.g, Thhalv10009402m.g, Thhalv10009403m.g, Thhalv10009515m.g, Thhalv10009529m.g, Thhalv10009598m.g, Thhalv10009694m.g, Thhalv10009695m.g, Thhalv10009701m.g, Thhalv10009731m.g, Thhalv10009778m.g, Thhalv10009835m.g, Thhalv10009838m.g, Thhalv10009912m.g, Thhalv10009938m.g, Thhalv10009964m.g,
Thhalv10010040m.g, Thhalv10010111m.g, Thhalv10010134m.g, Thhalv10010139m.g, Thhalv10010169m.g, Thhalv10010198m.g, Thhalv10010213m.g, Thhalv10010315m.g, Thhalv10010392m.g, Thhalv10010408m.g, Thhalv10010460m.g, Thhalv10010483m.g, Thhalv10010577m.g, Thhalv10010589m.g, Thhalv10010640m.g, Thhalv10010675m.g, Thhalv10010694m.g, Thhalv10010731m.g, Thhalv10010777m.g, Thhalv10010801m.g, Thhalv10010850m.g, Thhalv10010893m.g, Thhalv10010906m.g, Thhalv10010910m.g, Thhalv10010928m.g,
Thhalv10010981m.g, Thhalv10010982m.g, Thhalv10010994m.g, Thhalv10011070m.g, Thhalv10011083m.g, Thhalv10011097m.g, Thhalv10011154m.g, Thhalv10011156m.g, Thhalv10011192m.g, Thhalv10011254m.g, Thhalv10011277m.g, Thhalv10011291m.g, Thhalv10011323m.g, Thhalv10011335m.g, Thhalv10011343m.g, Thhalv10011350m.g, Thhalv10011356m.g, Thhalv10011357m.g, Thhalv10011363m.g, Thhalv10011398m.g, Thhalv10011453m.g, Thhalv10011458m.g, Thhalv10011462m.g, Thhalv10011512m.g, Thhalv10011530m.g,
Thhalv10011551m.g, Thhalv10011556m.g, Thhalv10011572m.g, Thhalv10011651m.g, Thhalv10011735m.g, Thhalv10011762m.g, Thhalv10011806m.g, Thhalv10011812m.g, Thhalv10011854m.g, Thhalv10011937m.g, Thhalv10011975m.g, Thhalv10011990m.g, Thhalv10011997m.g, Thhalv10012003m.g, Thhalv10012048m.g, Thhalv10012063m.g, Thhalv10012140m.g, Thhalv10012158m.g, Thhalv10012199m.g, Thhalv10012218m.g, Thhalv10012222m.g, Thhalv10012237m.g, Thhalv10012239m.g, Thhalv10012282m.g, Thhalv10012298m.g,
Thhalv10012317m.g, Thhalv10012329m.g, Thhalv10012339m.g, Thhalv10012363m.g, Thhalv10012368m.g, Thhalv10012396m.g, Thhalv10012416m.g, Thhalv10012445m.g, Thhalv10012490m.g, Thhalv10012503m.g, Thhalv10012598m.g, Thhalv10012615m.g, Thhalv10012621m.g, Thhalv10012634m.g, Thhalv10012635m.g, Thhalv10012642m.g, Thhalv10012674m.g, Thhalv10012711m.g, Thhalv10012796m.g, Thhalv10012885m.g, Thhalv10012889m.g, Thhalv10012951m.g, Thhalv10013015m.g, Thhalv10013019m.g, Thhalv10013020m.g,
Thhalv10013022m.g, Thhalv10013076m.g, Thhalv10013116m.g, Thhalv10013122m.g, Thhalv10013126m.g, Thhalv10013127m.g, Thhalv10013211m.g, Thhalv10013240m.g, Thhalv10013270m.g, Thhalv10013308m.g, Thhalv10013373m.g, Thhalv10013394m.g, Thhalv10013420m.g, Thhalv10013521m.g, Thhalv10013523m.g, Thhalv10013587m.g, Thhalv10013592m.g, Thhalv10013614m.g, Thhalv10013633m.g, Thhalv10013634m.g, Thhalv10013664m.g, Thhalv10013710m.g, Thhalv10013732m.g, Thhalv10013758m.g, Thhalv10013783m.g,
Thhalv10013809m.g, Thhalv10013823m.g, Thhalv10013842m.g, Thhalv10013871m.g, Thhalv10013887m.g, Thhalv10013907m.g, Thhalv10014012m.g, Thhalv10014095m.g, Thhalv10014099m.g, Thhalv10014118m.g, Thhalv10014216m.g, Thhalv10014220m.g, Thhalv10014365m.g, Thhalv10014368m.g, Thhalv10014455m.g, Thhalv10014512m.g, Thhalv10014522m.g, Thhalv10014552m.g, Thhalv10014584m.g, Thhalv10014607m.g, Thhalv10014627m.g, Thhalv10014713m.g, Thhalv10014764m.g, Thhalv10014851m.g, Thhalv10014881m.g,
Thhalv10014941m.g, Thhalv10014948m.g, Thhalv10014988m.g, Thhalv10015040m.g, Thhalv10015110m.g, Thhalv10015138m.g, Thhalv10015230m.g, Thhalv10015248m.g, Thhalv10015280m.g, Thhalv10015286m.g, Thhalv10015311m.g, Thhalv10015323m.g, Thhalv10015353m.g, Thhalv10015376m.g, Thhalv10015404m.g, Thhalv10015425m.g, Thhalv10015432m.g, Thhalv10015444m.g, Thhalv10015487m.g, Thhalv10015490m.g, Thhalv10015533m.g, Thhalv10015550m.g, Thhalv10015608m.g, Thhalv10015621m.g, Thhalv10015629m.g,
Thhalv10015632m.g, Thhalv10015673m.g, Thhalv10015675m.g, Thhalv10015698m.g, Thhalv10015785m.g, Thhalv10015790m.g, Thhalv10015792m.g, Thhalv10015988m.g, Thhalv10016002m.g, Thhalv10016009m.g, Thhalv10016020m.g, Thhalv10016052m.g, Thhalv10016073m.g, Thhalv10016094m.g, Thhalv10016112m.g, Thhalv10016139m.g, Thhalv10016175m.g, Thhalv10016181m.g, Thhalv10016205m.g, Thhalv10016218m.g, Thhalv10016260m.g, Thhalv10016264m.g, Thhalv10016347m.g, Thhalv10016390m.g, Thhalv10016463m.g,
Thhalv10016481m.g, Thhalv10016494m.g, Thhalv10016507m.g, Thhalv10016655m.g, Thhalv10016664m.g, Thhalv10016735m.g, Thhalv10016867m.g, Thhalv10016884m.g, Thhalv10016975m.g, Thhalv10017019m.g, Thhalv10017144m.g, Thhalv10017165m.g, Thhalv10017177m.g, Thhalv10017203m.g, Thhalv10017233m.g, Thhalv10017287m.g, Thhalv10017291m.g, Thhalv10017318m.g, Thhalv10017356m.g, Thhalv10017367m.g, Thhalv10017373m.g, Thhalv10017412m.g, Thhalv10017464m.g, Thhalv10017478m.g, Thhalv10017484m.g,
Thhalv10017534m.g, Thhalv10017559m.g, Thhalv10017574m.g, Thhalv10017598m.g, Thhalv10017638m.g, Thhalv10017664m.g, Thhalv10017667m.g, Thhalv10017677m.g, Thhalv10017699m.g, Thhalv10017706m.g, Thhalv10017726m.g, Thhalv10017776m.g, Thhalv10017841m.g, Thhalv10017846m.g, Thhalv10017855m.g, Thhalv10017859m.g, Thhalv10017874m.g, Thhalv10017950m.g, Thhalv10018028m.g, Thhalv10018059m.g, Thhalv10018077m.g, Thhalv10018107m.g, Thhalv10018183m.g, Thhalv10018202m.g, Thhalv10018216m.g,
Thhalv10018285m.g, Thhalv10018339m.g, Thhalv10018347m.g, Thhalv10018418m.g, Thhalv10018456m.g, Thhalv10018478m.g, Thhalv10018512m.g, Thhalv10018527m.g, Thhalv10018546m.g, Thhalv10018583m.g, Thhalv10018586m.g, Thhalv10018612m.g, Thhalv10018617m.g, Thhalv10018648m.g, Thhalv10018706m.g, Thhalv10018712m.g, Thhalv10018727m.g, Thhalv10018745m.g, Thhalv10018769m.g, Thhalv10018785m.g, Thhalv10018876m.g, Thhalv10018920m.g, Thhalv10018961m.g, Thhalv10018989m.g, Thhalv10019039m.g,
Thhalv10019091m.g, Thhalv10019098m.g, Thhalv10019119m.g, Thhalv10019136m.g, Thhalv10019150m.g, Thhalv10019188m.g, Thhalv10019239m.g, Thhalv10019307m.g, Thhalv10019474m.g, Thhalv10019520m.g, Thhalv10019528m.g, Thhalv10019566m.g, Thhalv10019618m.g, Thhalv10019628m.g, Thhalv10019712m.g, Thhalv10019718m.g, Thhalv10019742m.g, Thhalv10019779m.g, Thhalv10019781m.g, Thhalv10019786m.g, Thhalv10019822m.g, Thhalv10019829m.g, Thhalv10019838m.g, Thhalv10019854m.g, Thhalv10019864m.g,
Thhalv10019879m.g, Thhalv10019931m.g, Thhalv10019937m.g, Thhalv10019940m.g, Thhalv10019977m.g, Thhalv10019987m.g, Thhalv10019994m.g, Thhalv10020112m.g, Thhalv10020134m.g, Thhalv10020200m.g, Thhalv10020256m.g, Thhalv10020265m.g, Thhalv10020316m.g, Thhalv10020317m.g, Thhalv10020429m.g, Thhalv10020503m.g, Thhalv10020559m.g, Thhalv10020562m.g, Thhalv10020659m.g, Thhalv10020660m.g, Thhalv10020676m.g, Thhalv10020687m.g, Thhalv10020702m.g, Thhalv10020706m.g, Thhalv10020707m.g,
Thhalv10020748m.g, Thhalv10020831m.g, Thhalv10020846m.g, Thhalv10020860m.g, Thhalv10020885m.g, Thhalv10020897m.g, Thhalv10020901m.g, Thhalv10020905m.g, Thhalv10020972m.g, Thhalv10020996m.g, Thhalv10021033m.g, Thhalv10021067m.g, Thhalv10021118m.g, Thhalv10021125m.g, Thhalv10021129m.g, Thhalv10021197m.g, Thhalv10021228m.g, Thhalv10021318m.g, Thhalv10021359m.g, Thhalv10021451m.g, Thhalv10021500m.g, Thhalv10021527m.g, Thhalv10021543m.g, Thhalv10021610m.g, Thhalv10021623m.g,
Thhalv10021732m.g, Thhalv10021768m.g, Thhalv10021788m.g, Thhalv10021852m.g, Thhalv10021877m.g, Thhalv10021920m.g, Thhalv10021934m.g, Thhalv10021947m.g, Thhalv10021961m.g, Thhalv10021988m.g, Thhalv10022075m.g, Thhalv10022098m.g, Thhalv10022117m.g, Thhalv10022151m.g, Thhalv10022163m.g, Thhalv10022181m.g, Thhalv10022183m.g, Thhalv10022186m.g, Thhalv10022208m.g, Thhalv10022243m.g, Thhalv10022280m.g, Thhalv10022314m.g, Thhalv10022316m.g, Thhalv10022319m.g, Thhalv10022355m.g,
Thhalv10022370m.g, Thhalv10022420m.g, Thhalv10022428m.g, Thhalv10022455m.g, Thhalv10022525m.g, Thhalv10022606m.g, Thhalv10022625m.g, Thhalv10022659m.g, Thhalv10022726m.g, Thhalv10022773m.g, Thhalv10022826m.g, Thhalv10022860m.g, Thhalv10022862m.g, Thhalv10022878m.g, Thhalv10022886m.g, Thhalv10022927m.g, Thhalv10022934m.g, Thhalv10022999m.g, Thhalv10023043m.g, Thhalv10023052m.g, Thhalv10023070m.g, Thhalv10023076m.g, Thhalv10023083m.g, Thhalv10023140m.g, Thhalv10023149m.g,
Thhalv10023171m.g, Thhalv10023199m.g, Thhalv10023220m.g, Thhalv10023223m.g, Thhalv10023229m.g, Thhalv10023238m.g, Thhalv10023250m.g, Thhalv10023251m.g, Thhalv10023263m.g, Thhalv10023328m.g, Thhalv10023416m.g, Thhalv10023497m.g, Thhalv10023504m.g, Thhalv10023586m.g, Thhalv10023606m.g, Thhalv10023628m.g, Thhalv10023629m.g, Thhalv10023688m.g, Thhalv10023695m.g, Thhalv10023699m.g, Thhalv10023781m.g, Thhalv10023808m.g, Thhalv10023887m.g, Thhalv10023949m.g, Thhalv10023960m.g,
Thhalv10023990m.g, Thhalv10024093m.g, Thhalv10024099m.g, Thhalv10024110m.g, Thhalv10024122m.g, Thhalv10024154m.g, Thhalv10024169m.g, Thhalv10024175m.g, Thhalv10024183m.g, Thhalv10024215m.g, Thhalv10024252m.g, Thhalv10024274m.g, Thhalv10024456m.g, Thhalv10024457m.g, Thhalv10024508m.g, Thhalv10024605m.g, Thhalv10024733m.g, Thhalv10024763m.g, Thhalv10024771m.g, Thhalv10024845m.g, Thhalv10024868m.g, Thhalv10024869m.g, Thhalv10024898m.g, Thhalv10024904m.g, Thhalv10024961m.g,
Thhalv10024992m.g, Thhalv10025011m.g, Thhalv10025032m.g, Thhalv10025039m.g, Thhalv10025065m.g, Thhalv10025090m.g, Thhalv10025095m.g, Thhalv10025111m.g, Thhalv10025112m.g, Thhalv10025122m.g, Thhalv10025220m.g, Thhalv10025248m.g, Thhalv10025322m.g, Thhalv10025330m.g, Thhalv10025348m.g, Thhalv10025403m.g, Thhalv10025415m.g, Thhalv10025580m.g, Thhalv10025592m.g, Thhalv10025654m.g, Thhalv10025679m.g, Thhalv10025783m.g, Thhalv10025826m.g, Thhalv10025834m.g, Thhalv10025916m.g,
Thhalv10025961m.g, Thhalv10026013m.g, Thhalv10026033m.g, Thhalv10026051m.g, Thhalv10026072m.g, Thhalv10026114m.g, Thhalv10026167m.g, Thhalv10026175m.g, Thhalv10026192m.g, Thhalv10026232m.g, Thhalv10026250m.g, Thhalv10026257m.g, Thhalv10026262m.g, Thhalv10026361m.g, Thhalv10026428m.g, Thhalv10026431m.g, Thhalv10026445m.g, Thhalv10026455m.g, Thhalv10026457m.g, Thhalv10026478m.g, Thhalv10026511m.g, Thhalv10026573m.g, Thhalv10026645m.g, Thhalv10026651m.g, Thhalv10026660m.g,
Thhalv10026668m.g, Thhalv10026677m.g, Thhalv10026728m.g, Thhalv10026817m.g, Thhalv10026827m.g, Thhalv10026834m.g, Thhalv10026858m.g, Thhalv10026900m.g, Thhalv10026923m.g, Thhalv10026976m.g, Thhalv10027050m.g, Thhalv10027061m.g, Thhalv10027071m.g, Thhalv10027072m.g, Thhalv10027076m.g, Thhalv10027111m.g, Thhalv10027135m.g, Thhalv10027140m.g, Thhalv10027142m.g, Thhalv10027192m.g, Thhalv10027193m.g, Thhalv10027213m.g, Thhalv10027247m.g, Thhalv10027267m.g, Thhalv10027315m.g,
Thhalv10027322m.g, Thhalv10027329m.g, Thhalv10027338m.g, Thhalv10027339m.g, Thhalv10027383m.g, Thhalv10027392m.g, Thhalv10027398m.g, Thhalv10027414m.g, Thhalv10027425m.g, Thhalv10027430m.g, Thhalv10027483m.g, Thhalv10027488m.g, Thhalv10027496m.g, Thhalv10027504m.g, Thhalv10027509m.g, Thhalv10027521m.g, Thhalv10027523m.g, Thhalv10027552m.g, Thhalv10027555m.g, Thhalv10027576m.g, Thhalv10027589m.g, Thhalv10027651m.g, Thhalv10027665m.g, Thhalv10027814m.g, Thhalv10027818m.g,
Thhalv10027974m.g, Thhalv10028024m.g, Thhalv10028061m.g, Thhalv10028070m.g, Thhalv10028082m.g, Thhalv10028085m.g, Thhalv10028089m.g, Thhalv10028111m.g, Thhalv10028126m.g, Thhalv10028133m.g, Thhalv10028139m.g, Thhalv10028148m.g, Thhalv10028185m.g, Thhalv10028206m.g, Thhalv10028244m.g, Thhalv10028301m.g, Thhalv10028338m.g, Thhalv10028386m.g, Thhalv10028420m.g, Thhalv10028436m.g, Thhalv10028465m.g, Thhalv10028581m.g, Thhalv10028653m.g, Thhalv10028680m.g, Thhalv10028706m.g,
Thhalv10028711m.g, Thhalv10028714m.g, Thhalv10028757m.g, Thhalv10028779m.g, Thhalv10028782m.g, Thhalv10028904m.g, Thhalv10028915m.g, Thhalv10029017m.g, Thhalv10029064m.g, Thhalv10029111m.g, Thhalv10029122m.g, Thhalv10029124m.g, Thhalv10029132m.g, Thhalv10029137m.g, Thhalv10029154m.g, Thhalv10029197m.g, Thhalv10029212m.g, Thhalv10029225m.g, Thhalv10029233m.g, Thhalv10029250m.g, Thhalv10029282m.g, Thhalv10029345m.g, Thhalv10029346m.g, Thhalv10029349m.g, Thhalv10029351m.g,
Thhalv10029356m.g, Thhalv10029392m.g, Thhalv10029430m.g, Thhalv10029438m.g, Thhalv10029439m.g, Thhalv10029485m.g, Thhalv10029488m.g, Thhalv10029520m.g
